Med12l
Organism: Rattus norvegicus (translated from human by orthology)
Identifier: A0A0G2K5Q3

Regulation collected from pathway and interaction resources:
A0A0G2JSI8 regulates transcription of Med12l [HTRIdb; PMID 20610535]
Foxp3 regulates transcription of Med12l [HTRIdb; PMID 20554955]